3-deoxy-D-manno-octulosonate biosynthesis in Burkholderia diffusa

Class: Carbohydrate biosynthesis. Proteins placed by automatic annotation (unreviewed entries).

Sub-pathway: 3-deoxy-D-manno-octulosonate from D-ribulose 5-phosphate
Step 2 of 3: 3-deoxy-8-phosphooctulonate synthase (EC 2.5.1.55). Genes: kdsA (BDI24065_03856, A0A6P2M6Z1)
  D-arabinose 5-phosphate + phosphoenolpyruvate + H2O = 3-deoxy-alpha-D-manno-2-octulosonate-8-phosphate + phosphate [RHEA:14053]
